Pathway: Amino sugar and nucleotide sugar metabolism - Akanthomyces muscarius
KEGG pathway amus00520
Organism: Akanthomyces muscarius (Eukaryotes > Fungi > Ascomycetes > Sordariomycetes)
Genes are placed on KEGG's reference pathway by orthology. The organism may not use every step.
Class: Metabolism > Glycan biosynthesis and metabolism

UDP-GlcNAc biosynthesis, eukaryotes, Fru-6P => UDP-GlcNAc (module M00892, complete in this genome)
1. D-Fructose 6-phosphate => D-Glucosamine 6-phosphate. L-Glutamine + D-Fructose 6-phosphate <=> L-Glutamate + D-Glucosamine 6-phosphate (R00768, EC 2.6.1.16). Catalysed by glutamine---fructose-6-phosphate transaminase (isomerizing): LMH87_011507.
2. D-Glucosamine 6-phosphate => N-Acetyl-D-glucosamine 6-phosphate. Acetyl-CoA + D-Glucosamine 6-phosphate <=> CoA + N-Acetyl-D-glucosamine 6-phosphate (R02058, EC 2.3.1.4). Catalysed by glucosamine-phosphate N-acetyltransferase: LMH87_001781, LMH87_005730.
3. N-Acetyl-D-glucosamine 6-phosphate <=> N-Acetyl-alpha-D-glucosamine 1-phosphate (R08193, EC 5.4.2.3). Catalysed by phosphoacetylglucosamine mutase: LMH87_007214.
4. N-Acetyl-alpha-D-glucosamine 1-phosphate => UDP-N-acetyl-alpha-D-glucosamine. UTP + N-Acetyl-alpha-D-glucosamine 1-phosphate <=> Diphosphate + UDP-N-acetyl-alpha-D-glucosamine (R00416, EC 2.7.7.23). Catalysed by UDP-N-acetylglucosamine/UDP-N-acetylgalactosamine diphosphorylase: LMH87_006104.

UDP-Glc biosynthesis, Glc => UDP-Glc (module M00549, complete in this genome)
1. alpha-D-Glucose => alpha-D-Glucose 6-phosphate. ATP + alpha-D-Glucose <=> ADP + alpha-D-Glucose 6-phosphate (R01786, EC 2.7.1.1). Catalysed by hexokinase: LMH87_001363, LMH87_002294, LMH87_005151, LMH87_009112.
2. alpha-D-Glucose 6-phosphate <=> D-Glucose 1-phosphate. D-Glucose 1-phosphate <=> alpha-D-Glucose 6-phosphate (R00959, EC 5.4.2.2). Catalysed by phosphoglucomutase: LMH87_003935.
3. D-Glucose 1-phosphate <=> UDP-glucose. UTP + D-Glucose 1-phosphate <=> Diphosphate + UDP-glucose (R00289, EC 2.7.7.9). Catalysed by UTP--glucose-1-phosphate uridylyltransferase: LMH87_005113.

GDP-Man biosynthesis, Man => GDP-Man (module M01015, complete in this genome)
1. D-Mannose => D-Mannose 6-phosphate. ATP + D-Mannose <=> ADP + D-Mannose 6-phosphate (R01326, EC 2.7.1.1). Catalysed by hexokinase: LMH87_001363, LMH87_002294, LMH87_005151, LMH87_009112.
2. D-Mannose 6-phosphate <=> D-Mannose 1-phosphate (R01818, EC 5.4.2.8). Catalysed by phosphomannomutase: LMH87_004106, LMH87_007385.
3. D-Mannose 1-phosphate <=> GDP-mannose. GTP + D-Mannose 1-phosphate <=> Diphosphate + GDP-mannose (R00885, EC 2.7.7.13). Catalysed by mannose-1-phosphate guanylyltransferase: LMH87_009978.

UDP-Gal biosynthesis, Gal => UDP-Gal (module M00554, complete in this genome)
1. alpha-D-Galactose => alpha-D-Galactose 1-phosphate. ATP + alpha-D-Galactose <=> ADP + alpha-D-Galactose 1-phosphate (R01092, EC 2.7.1.6). Catalysed by galactokinase: LMH87_001094.
2. alpha-D-Galactose 1-phosphate <=> UDP-alpha-D-galactose. UDP-glucose + alpha-D-Galactose 1-phosphate <=> D-Glucose 1-phosphate + UDP-alpha-D-galactose (R00955, EC 2.7.7.12). Catalysed by UDPglucose--hexose-1-phosphate uridylyltransferase: LMH87_010013.

UDP-Galf biosynthesis, UDP-Glc => UDP-Galf (module M01004, complete in this genome)
1. UDP-glucose <=> UDP-alpha-D-galactose (R00291, EC 5.1.3.2). Catalysed by UDP-glucose 4-epimerase: LMH87_009994.
2. UDP-alpha-D-galactose <=> UDP-alpha-D-galactofuranose (R00505, EC 5.4.99.9). Catalysed by UDP-galactopyranose mutase: LMH87_000509.

Further reactions
- N-Acetyl-alpha-D-galactosamine 1-phosphate <=> UDP-N-acetyl-D-galactosamine. UTP + N-Acetyl-alpha-D-galactosamine 1-phosphate <=> Diphosphate + UDP-N-acetyl-D-galactosamine (R10183, EC 2.7.7.83). Catalysed by UDP-N-acetylglucosamine/UDP-N-acetylgalactosamine diphosphorylase: LMH87_006104.
- UDP-glucose => UDP-glucuronate. UDP-glucose + H2O + 2 NAD+ <=> UDP-glucuronate + 2 NADH + 2 H+ (R00286, EC 1.1.1.22). Catalysed by UDPglucose 6-dehydrogenase: LMH87_003401.
- D-Fructose 6-phosphate <=> D-Mannose 6-phosphate. D-Mannose 6-phosphate <=> D-Fructose 6-phosphate (R00772, EC 5.3.1.8). Catalysed by mannose-6-phosphate isomerase: LMH87_000100.
- D-Glucosamine 6-phosphate => D-Fructose 6-phosphate. D-Glucosamine 6-phosphate + H2O <=> D-Fructose 6-phosphate + Ammonia (R00765, EC 3.5.99.6). Catalysed by glucosamine-6-phosphate deaminase: LMH87_009111.
- UDP-N-acetyl-alpha-D-glucosamine => Chitin. UDP-N-acetyl-alpha-D-glucosamine + Chitin <=> UDP + Chitin (R02335, EC 2.4.1.16). Catalysed by chitin synthase: LMH87_000231, LMH87_000708, LMH87_004876, LMH87_006969, LMH87_006970, LMH87_006985, LMH87_012137.
- Chitin => N-Acetyl-D-glucosamine. Chitin + H2O <=> N-Acetyl-D-glucosamine + Chitin (R01206, EC 3.2.1.14, 3.2.1.231). Catalysed by chitinase: LMH87_000749, LMH87_001244, LMH87_001822, LMH87_002083, LMH87_003028, LMH87_004791, LMH87_005987, LMH87_007700, LMH87_008051, LMH87_009497, LMH87_009545, LMH87_009811, LMH87_010038, LMH87_010438, LMH87_011466; exo-chitodextrinase (reducing end): LMH87_005307.
- N-Acetyl-D-glucosamine 6-phosphate => D-Glucosamine 6-phosphate. N-Acetyl-D-glucosamine 6-phosphate + H2O <=> D-Glucosamine 6-phosphate + Acetate (R02059, EC 3.5.1.25). Catalysed by N-acetylglucosamine-6-phosphate deacetylase: LMH87_009109.
- D-Glucosamine => D-Glucosamine 6-phosphate. ATP + D-Glucosamine <=> ADP + D-Glucosamine 6-phosphate (R01961, EC 2.7.1.1). Catalysed by hexokinase: LMH87_001363, LMH87_002294, LMH87_005151, LMH87_009112.
- Chitosan => D-Glucosaminide. Chitosan + H2O <=> D-Glucosaminide + Chitosan (R02833, EC 3.2.1.132). Catalysed by chitosanase: LMH87_000030, LMH87_005901.
- Chitin => Chitobiose. Chitin + H2O <=> Chitobiose + Chitin (R02334, EC 3.2.1.14). Catalysed by chitinase: LMH87_000749, LMH87_001244, LMH87_001822, LMH87_002083, LMH87_003028, LMH87_004791, LMH87_005987, LMH87_007700, LMH87_008051, LMH87_009497, LMH87_009545, LMH87_009811, LMH87_010038, LMH87_010438, LMH87_011466.
- Chitobiose => N-Acetyl-D-glucosamine. Chitobiose + H2O <=> 2 N-Acetyl-D-glucosamine (R00022, EC 3.2.1.52). Catalysed by beta-N-acetylhexosaminidase: LMH87_001611, LMH87_009108; hexosaminidase: LMH87_001338, LMH87_007836, LMH87_007915, LMH87_007924, LMH87_009265, LMH87_010631, LMH87_011369.
- N-Acetylmuramic acid 6-phosphate <=> N-Acetyl-D-glucosamine 6-phosphate. (R)-Lactate + N-Acetyl-D-glucosamine 6-phosphate <=> N-Acetylmuramic acid 6-phosphate + H2O (R08555, EC 4.2.1.126). Catalysed by N-acetylmuramic acid 6-phosphate etherase: LMH87_000758.
- alpha-D-Glucose 6-phosphate <=> beta-D-Fructose 6-phosphate (R02740, EC 5.3.1.9). Catalysed by glucose-6-phosphate isomerase: LMH87_010053.
- alpha-D-Glucose 6-phosphate <=> D-Fructose 6-phosphate (R13199, EC 5.3.1.9). Catalysed by glucose-6-phosphate isomerase: LMH87_010053.
- 1,4-beta-D-Xylan => D-Xylose. D-Xylose + 1,4-beta-D-Xylan <=> 1,4-beta-D-Xylan + H2O (R01433, EC 3.2.1.37). Catalysed by xylan 1,4-beta-xylosidase: LMH87_006865.
- Arabinan => L-Arabinose. Arabinan + H2O <=> Arabinan + L-Arabinose (R01762, EC 3.2.1.55). Catalysed by non-reducing end alpha-L-arabinofuranosidase: LMH87_003027, LMH87_003104, LMH87_006657, LMH87_008077.
- D-Fructose => D-Fructose 6-phosphate. ATP + D-Fructose <=> ADP + D-Fructose 6-phosphate (R00760, EC 2.7.1.1). Catalysed by hexokinase: LMH87_001363, LMH87_002294, LMH87_005151, LMH87_009112.

Modules complete in this genome
- UDP-Glc biosynthesis, Glc => UDP-Glc (M00549)
- UDP-Gal biosynthesis, Gal => UDP-Gal (M00554)
- UDP-GlcNAc biosynthesis, eukaryotes, Fru-6P => UDP-GlcNAc (M00892)
- UDP-Galf biosynthesis, UDP-Glc => UDP-Galf (M01004)
- GDP-Man biosynthesis, Man => GDP-Man (M01015)
- GDP-Man biosynthesis, Fru-6P => GDP-Man (M01000)
